Upstream protein: E2F1
Organism: Homo sapiens
Modification: phosphorylation
Evidence: text mining, prediction, high-throughput screens or automatic expansion of pathway diagrams; not curated as such by hand; the effect may be indirect
Protein name: Transcription factor E2F1

Proteins and sites reported downstream:
RPS6KB1: Thr412 [Sparser; PMID 26356814]
TP53: Ser15 [REACH; PMID 12902982]